Organism: Marinobacter mobilis. Proteins placed by automatic annotation (unreviewed entries).

Member: apolipoprotein N-acyltransferase (EC 2.3.1.269). Genes: lnt (SAMN04487960_102394, A0A1H2TBL8)
  N-terminal S-1,2-diacyl-sn-glyceryl-L-cysteinyl-[lipoprotein] + a glycerophospholipid = N-acyl-S-1,2-diacyl-sn-glyceryl-L-cysteinyl-[lipoprotein] + a 2-acyl-sn-glycero-3-phospholipid + H(+) [RHEA:48228]

Pathway: lipoprotein biosynthesis (N-acyl transfer) (protein modification) in Marinobacter mobilis.
